Lyases: carbon-oxygen lyases (EC 4.2) in the metabolic network seed_Seed224324_1 of Aquifex aeolicus (strain VF5)

- D-erythro-1-(Imidazol-4-yl)glycerol 3-phosphate hydro-lyase (rxn02473): D-erythro-1-(imidazol-4-yl)glycerol 3-phosphate => 3-(imidazol-4-yl)-2-oxopropyl phosphate + H2O [cytoplasm]. Genes: peg.30. EC 4.2.1.19
- 5-aminolevulinate hydro-lyase (adding 5-aminolevulinate and cyclizing; porphobilinogen-forming) (rxn00029): 2 5-aminolevulinate => H(+) + porphobilinogen + 2 H2O [cytoplasm]. Genes: peg.1460. EC 4.2.1.24
- (R,R)-tartrate hydro-lyase (oxaloacetate-forming) (rxn00245): (2R,3R)-tartrate => oxaloacetate + H2O [cytoplasm]. Genes: peg.1171 or peg.1235. EC 4.2.1.32
- 4a-hydroxytetrahydrobiopterin hydro-lyase (rxn03236): (4aS,6R)-4a-hydroxy-L-erythro-5,6,7,8-tetrahydrobiopterin <=> (6R)-L-erythro-6,7-dihydrobiopterin + H2O [cytoplasm]. Genes: peg.37. EC 4.2.1.96
- O-phospho-L-homoserine phosphate-lyase (adding water;L-threonine-forming) (rxn01069): O-phospho-L-homoserine + H2O => L-threonine + phosphate [cytoplasm]. Genes: peg.439 or peg.315. EC 4.2.3.1
- Hydroxymethylbilane hydro-lyase(cyclizing) (rxn02264): uroporphyrinogen III + H2O <=> hydroxymethylbilane [cytoplasm]. Genes: peg.1228. EC 4.2.1.75
- S-methyl-5-thio-D-ribulose-1-phosphate hydro-lyase (rxn05104): 5-(methylsulfanyl)-D-ribulose 1-phosphate => 5-methylsulfanyl-2,3-dioxopentyl phosphate + H2O [cytoplasm]. Genes: peg.1372. EC 4.2.1.109
- 4-methyl-3-hydroxy-hexanoyl-ACP hydro-lyase (rxn05361): 4-methyl-3-hydroxy-hexanoyl-ACP <=> 4-methyl-trans-hex-2-enoyl-ACP + H2O [cytoplasm]. Genes: peg.43. EC 4.2.1.0
- 6-methyl-3-hydroxy-octanoyl-ACP hydro-lyase (rxn05365): 6-methyl-3-hydroxy-octanoyl-ACP <=> 6-methyl-trans-oct-2-enoyl-ACP + H2O [cytoplasm]. Genes: peg.43. EC 4.2.1.0
- 8-methyl-3-hydroxy-decanoyl-ACP hydro-lyase (rxn05369): 8-methyl-3-hydroxy-decanoyl-ACP <=> 8-methyl-trans-dec-2-enoyl-ACP + H2O [cytoplasm]. Genes: peg.43. EC 4.2.1.0
- 10-methyl-3-hydroxy-dodecanoyl-ACP hydro-lyase (rxn05373): 10-methyl-trans-dodec-2-enoyl-ACP + H2O <=> 10-methyl-3-hydroxy-dodecanoyl-ACP [cytoplasm]. Genes: peg.43. EC 4.2.1.0
- 12-methyl-3-hydroxy-tetra-decanoyl-ACP hydro-lyase (rxn05377): 12-methyl-trans-tetra-dec-2-enoyl-ACP + H2O <=> 12-methyl-3-hydroxy-tetra-decanoyl-ACP [cytoplasm]. Genes: peg.43. EC 4.2.1.0
- 14-methyl-3-hydroxy-hexa-decanoyl-ACP hydro-lyase (rxn05381): 14-methyl-trans-hexa-dec-2-enoyl-ACP + H2O <=> 14-methyl-3-hydroxy-hexa-decanoyl-ACP [cytoplasm]. Genes: peg.43. EC 4.2.1.0
- 5-methyl-3-hydroxy-hexanoyl-ACP hydro-lyase (rxn05386): 5-methyl-3-hydroxy-hexanoyl-ACP <=> 5-methyl-trans-hex-2-enoyl-ACP + H2O [cytoplasm]. Genes: peg.43. EC 4.2.1.0
- 7-methyl-3-hydroxy-octanoyl-ACP hydro-lyase (rxn05390): 7-methyl-3-hydroxy-octanoyl-ACP <=> 7-methyl-trans-oct-2-enoyl-ACP + H2O [cytoplasm]. Genes: peg.43. EC 4.2.1.0
- 9-methyl-3-hydroxy-decanoyl-ACP hydro-lyase (rxn05394): 9-methyl-3-hydroxy-decanoyl-ACP <=> 9-methyl-trans-dec-2-enoyl-ACP + H2O [cytoplasm]. Genes: peg.43. EC 4.2.1.0
- 11-methyl-3-hydroxy-dodecanoyl-ACP hydro-lyase (rxn05398): 11-methyl-trans-dodec-2-enoyl-ACP + H2O <=> 11-methyl-3-hydroxy-dodecanoyl-ACP [cytoplasm]. Genes: peg.43. EC 4.2.1.0
- 13-methyl-3-hydroxy-tetra-decanoyl-ACP hydro-lyase (rxn05402): 13-methyl-trans-tetra-dec-2-enoyl-ACP + H2O <=> 13-methyl-3-hydroxy-tetra-decanoyl-ACP [cytoplasm]. Genes: peg.43. EC 4.2.1.0
- 15-methyl-3-hydroxy-hexa-decanoyl-ACP hydro-lyase (rxn05406): 15-methyl-trans-hexa-dec-2-enoyl-ACP + H2O <=> 15-methyl-3-hydroxy-hexa-decanoyl-ACP [cytoplasm]. Genes: peg.43. EC 4.2.1.0
- 4-methyl-3-hydroxy-pentanoyl-ACP hydro-lyase (rxn05411): 4-methyl-3-hydroxy-pentanoyl-ACP <=> 4-methyl-trans-pent-2-enoyl-ACP + H2O [cytoplasm]. Genes: peg.43. EC 4.2.1.0
- 6-methyl-3-hydroxy-heptanoyl-ACP hydro-lyase (rxn05415): 6-methyl-3-hydroxy-heptanoyl-ACP <=> 6-methyl-trans-hept-2-enoyl-ACP + H2O [cytoplasm]. Genes: peg.43. EC 4.2.1.0
- 8-methyl-3-hydroxy-nonanoyl-ACP hydro-lyase (rxn05419): 8-methyl-3-hydroxy-nonanoyl-ACP <=> 8-methyl-trans-non-2-enoyl-ACP + H2O [cytoplasm]. Genes: peg.43. EC 4.2.1.0
- 10-methyl-3-hydroxy-undecanoyl-ACP hydro-lyase (rxn05423): 10-methyl-trans-undec-2-enoyl-ACP + H2O <=> 10-methyl-3-hydroxy-undecanoyl-ACP [cytoplasm]. Genes: peg.43. EC 4.2.1.0
- 12-methyl-3-hydroxy-tridecanoyl-ACP hydro-lyase (rxn05427): 12-methyl-trans-tridec-2-enoyl-ACP + H2O <=> 12-methyl-3-hydroxy-tridecanoyl-ACP [cytoplasm]. Genes: peg.43. EC 4.2.1.0
- 14-methyl-3-hydroxy-pentadecanoyl-ACP hydro-lyase (rxn05431): 14-methyl-trans-pentadec-2-enoyl-ACP + H2O <=> 14-methyl-3-hydroxy-pentadecanoyl-ACP [cytoplasm]. Genes: peg.43. EC 4.2.1.0
- trans-Octodec-2-enoyl-ACP hydro-lyase (rxn05462): 3-Hydroxyoctodecanoyl-ACP <=> trans-Octodec-2-enoyl-ACP + H2O [cytoplasm]. Genes: peg.43. EC 4.2.1.0
- carbamate hydro-lyase (rxn05063): cyanate + H2O => carbamate [cytoplasm]. Genes: peg.162. EC 4.2.1.104
- prephenate hydro-lyase (decarboxylating; phenylpyruvate-forming) (rxn01000): H(+) + prephenate => CO2 + 3-phenylpyruvate + H2O [cytoplasm]. Genes: peg.663. EC 4.2.1.51
- 2-Dehydro-3-deoxy-D-arabino-heptonate 7-phosphate phosphate-lyase (cyclyzing) (rxn02212): 7-phospho-2-dehydro-3-deoxy-D-arabino-heptonate => 3-dehydroquinate + phosphate [cytoplasm]. Genes: peg.1334. EC 4.2.3.4
- 3-Dehydroquinate hydro-lyase (rxn02213): 3-dehydroquinate => 3-dehydroshikimate + H2O [cytoplasm]. Genes: peg.14. EC 4.2.1.10
- citrate hydro-lyase (cis-aconitate-forming) (rxn00974): cis-aconitate + H2O <=> citrate [cytoplasm]. Genes: peg.1237. EC 4.2.1.3
- isocitrate hydro-lyase (cis-aconitate-forming) (rxn01388): cis-aconitate + H2O <=> isocitrate(3-) [cytoplasm]. Genes: peg.1237. EC 4.2.1.3
- citrate hydroxymutase (rxn00973): citrate <=> isocitrate(3-) [cytoplasm]. Genes: peg.1237. EC 4.2.1.3
- 2-Isopropylmalate hydro-lyase (rxn02789): 2-isopropylmaleate + H2O <=> (2S)-2-isopropylmalate [cytoplasm]. Genes: peg.656 or peg.979. EC 4.2.1.33
- 3-Isopropylmalate hydro-lyase (rxn02811): 2-isopropylmaleate + H2O <=> (2R,3S)-3-isopropylmalate [cytoplasm]. Genes: peg.656 and peg.979. EC 4.2.1.33
- dTDPglucose 4,6-hydro-lyase (rxn01997): dTDP-alpha-D-glucose => dTDP-4-dehydro-6-deoxy-alpha-D-glucose + H2O [cytoplasm]. EC 4.2.1.46
- L-serine hydro-lyase [adding 1-C-(indol-3-yl)glycerol 3-phosphate; L-tryptophan and glyceraldehyde-3-phosphate-forming] (rxn01964): L-tryptophan + D-glyceraldehyde 3-phosphate + H2O <=> (1S,2R)-1-C-(indol-3-yl)glycerol 3-phosphate + L-serine [cytoplasm]. Genes: peg.1082 and peg.498. EC 4.2.1.20
- L-serine hydro-lyase (adding indole; L-tryptophan-forming) (rxn00474): L-tryptophan + H2O <=> indole + L-serine [cytoplasm]. Genes: peg.1082 and peg.498. EC 4.2.1.20
- uracil hydro-lyase (adding D-ribose 5-phosphate;pseudouridine-5'-phosphate-forming) (rxn00776): alpha-D-ribofuranose 5-phosphate + Uracil <=> 2 H(+) + psi-UMP + H2O [cytoplasm]. Genes: (peg.1024 and peg.1219 and peg.404) or (peg.497 and peg.529). EC 4.2.1.70
- (R)-2,3-Dihydroxy-3-methylpentanoate hydro-lyase (rxn03437): (2R,3R)-2,3-dihydroxy-3-methylpentanoate => (S)-3-methyl-2-oxopentanoate + H2O [cytoplasm]. Genes: peg.585. EC 4.2.1.9
- (S)-malate hydro-lyase (fumarate-forming) (rxn00799): (S)-malate <=> fumarate + H2O [cytoplasm]. Genes: peg.1171 or peg.1235. EC 4.2.1.2
- O-Phospho-4-hydroxy-L-threonine phospho-lyase (adding water) (rxn03446): 4-(phosphooxy)-L-threonine + H2O => 4-hydroxy-L-threonine + phosphate [cytoplasm]. Genes: peg.439 or peg.315. EC 4.2.3.1
- 5-O-(1-Carboxyvinyl)-3-phosphoshikimate phosphate-lyase (chorismate-forming) (rxn01255): 5-O-(1-carboxyvinyl)-3-phosphoshikimate => chorismate + phosphate [cytoplasm]. Genes: peg.68. EC 4.2.3.5
- 2,3-Dihydroxy-3-methylbutanoate hydro-lyase (rxn00898): (2R)-2,3-dihydroxy-3-methylbutanoate => 3-methyl-2-oxobutanoate + H2O [cytoplasm]. Genes: peg.585. EC 4.2.1.9
- 2-phospho-D-glycerate hydro-lyase (phosphoenolpyruvate-forming) (rxn00459): (2R)-2-phosphoglycerate <=> phosphoenolpyruvate + H2O [cytoplasm]. Genes: peg.353. EC 4.2.1.11
